Alpha-ribazole biosynthesis in Litchfieldia salsa

Class: Nucleoside biosynthesis. Proteins placed by automatic annotation (unreviewed entries).

Sub-pathway: alpha-ribazole from 5,6-dimethylbenzimidazole
Step 1 of 2: nicotinate-nucleotide--dimethylbenzimidazole phosphoribosyltransferase (EC 2.4.2.21). Genes: cobT (SAMN05216565_105120, A0A1H0USD0)
  5,6-dimethylbenzimidazole + nicotinate beta-D-ribonucleotide = alpha-ribazole 5'-phosphate + nicotinate + H(+) [RHEA:11196]
